Inorganic Ion Transport and Metabolism in Kangiella koreensis DSM 16069
Subsystem of EMBL GEMs Kangiella koreensis DSM 16069, a genome-scale metabolic model of Kangiella koreensis DSM 16069. It holds 39 reactions and 25 genes.
The model file names no subsystems; reactions are grouped by the subsystem or pathway that their identifiers have in BiGG, VMH, KEGG or MetaCyc, so a group may be only a fragment of its pathway.

reaction | equation | compartment | EC | gene rule | PMID
Arsenate reductase | Arsenate + 2 Reduced glutathione → Arsenite + Oxidized glutathione + H2O | cytosol | 1.20.4.1 | WP_015780654.1 | -
Calcium / sodium antiporter (1:1) | Calcium [cytosol] + Sodium [periplasm] ⇌ Sodium [cytosol] + Calcium [periplasm] | several | - | WP_012800588.1 | -
Chloride transport out via proton antiport (2:1) (periplasm) | H+ [cytosol] + 2 Chloride [periplasm] → 2 Chloride [cytosol] + H+ [periplasm] | several | - | - | -
Cuprous Oxidase (Cu+1) | 4 Cu+ + 4 H+ + O2 → 4 Cu2+ + 2 H2O | periplasm | 1.16.3 | WP_012800942.1 or WP_012801225.1 | -
Copper transport in via permease (no H+) | Cu2+ [periplasm] → Cu2+ [cytosol] | several | - | WP_012800778.1 | -
Iron (II) transport via ABC system (periplasm) | ATP [cytosol] + H2O [cytosol] + Fe2+ [periplasm] → ADP [cytosol] + Fe2+ [cytosol] + H+ [cytosol] + Phosphate [cytosol] | several | - | WP_012800453.1 | -
Iron (II) transport in via proton symport (periplasm) | Fe2+ [periplasm] + H+ [periplasm] → Fe2+ [cytosol] + H+ [cytosol] | several | - | WP_012800497.1 | -
Iron (+2) transport in via permease (no H+) | Fe2+ [periplasm] → Fe2+ [cytosol] | several | - | WP_012800778.1 | -
Fe-enterobactin transport via ABC system (periplasm) | ATP [cytosol] + H2O [cytosol] + Fe-enterobactin [periplasm] → ADP [cytosol] + Fe-enterobactin [cytosol] + H+ [cytosol] + Phosphate [cytosol] | several | 3.6.3.34 | - | -
Fe-enterobactin reduction (Fe(III)-unloading) | 2 Fe-enterobactin + Reduced riboflavin → 2 Enterochelin + 2 Fe2+ + 2 H+ + Riboflavin | cytosol | - | - | -
Enterochelin transport (secretion periplasm) | Enterochelin [periplasm] + H+ [periplasm] → H+ [cytosol] + Enterochelin [extracellular space] | several | - | WP_015781028.1 | -
Ferroxidase | 4 Fe2+ + 4 H+ + O2 → 4 Fe3+ + 2 H2O | periplasm | 1.16.3.1 | WP_012800942.1 or WP_012801225.1 | -
Iron (III) transport via ABC system (periplasm to cytoplasm) | ATP [cytosol] + H2O [cytosol] + Fe3+ [periplasm] → ADP [cytosol] + Fe3+ [cytosol] + H+ [cytosol] + Phosphate [cytosol] | several | 3.6.3.30 | WP_012800024.1 and WP_015781473.1 and WP_015781474.1 | -
Magnesium (Mg+2) ABC transporter (ubtake, periplasm) | ATP [cytosol] + H2O [cytosol] + Magnesium [periplasm] → ADP [cytosol] + H+ [cytosol] + Magnesium [cytosol] + Phosphate [cytosol] | several | 3.6.3.2 | WP_012800578.1 or WP_012801158.1 | -
Molybdate transport via ABC system (periplasm) | ATP [cytosol] + H2O [cytosol] + Molybdate [periplasm] → ADP [cytosol] + H+ [cytosol] + Molybdate [cytosol] + Phosphate [cytosol] | several | 3.6.3.29 | - | -
Sodium transport out via proton antiport (cytoplasm to periplasm) | Sodium [cytosol] + H+ [periplasm] → H+ [cytosol] + Sodium [periplasm] | several | - | WP_012801076.1 or WP_015781184.1 | -
Ammonia reversible transport (periplasm) | Ammonium [periplasm] ⇌ Ammonium [cytosol] | several | - | none (spontaneous) | -
Nickle (Ni+2) transport out via proton antiport (periplasm) | Nickel [cytosol] + H+ [periplasm] → H+ [cytosol] + Nickel [periplasm] | several | - | WP_012800400.1 | -
O2 transport via diffusion (periplasm) | O2 [periplasm] ⇌ O2 [cytosol] | several | - | none (spontaneous) | -
Phosphate transport via ABC system (uptake, periplasm) | ATP [cytosol] + H2O [cytosol] + Phosphate [periplasm] → ADP [cytosol] + H+ [cytosol] + 2 Phosphate [cytosol] | several | 3.6.3.27 | WP_015781102.1 and WP_015781111.1 and WP_015781113.1 and WP_041296047.1 | -
Salmochelin s2 Fe III import | H+ [periplasm] + Salmochelin-S2-Fe-III [extracellular space] → H+ [cytosol] + Salmochelin-S2-Fe-III [periplasm] | several | - | WP_012801087.1 | -
Salmochelin s2 Fe III transport via ABC system periplasm | ATP [cytosol] + H2O [cytosol] + Salmochelin-S2-Fe-III [periplasm] → ADP [cytosol] + H+ [cytosol] + Phosphate [cytosol] + Salmochelin-S2-Fe-III [cytosol] | several | - | - | -
Salmochelin s2 Fe III reduction and offloading | Reduced riboflavin + 2 Salmochelin-S2-Fe-III → 2 Fe2+ + 2 H+ + Riboflavin + 2 Salmochelin-S2 | cytosol | - | - | -
Salmochelin s2 hydrolase | H2O + Salmochelin-S2 → Salmochelin-S1 + Salmochelin-SX | cytosol | - | - | -
Salmochelin s1 hydrolase | H2O + Salmochelin-S1 → 2,3-dihydroxybenzoylserine + Salmochelin-SX | cytosol | - | - | -
Salmochelin s4 fe3 hydrolase | H2O + Salmochelin-S4-Fe-III → Salmochelin-S2-Fe-III | periplasm | - | - | -
Sulfate transport in via proton symport (periplasm to cytoplasm) | H+ [periplasm] + Sulfate [periplasm] → H+ [cytosol] + Sulfate [cytosol] | several | - | - | -
Cadmium (Cd+2) transport out via proton antiport (periplasm) | Cadmium [cytosol] + H+ [periplasm] → H+ [cytosol] + Cadmium [periplasm] | several | - | WP_012800400.1 | -
Cadmium (+2) transport in via permease (no H+) | Cadmium [periplasm] → Cadmium [cytosol] | several | - | WP_012800778.1 | -
Cobalt (Co+2) transport out via proton antiport (periplasm) | Co2+ [cytosol] + H+ [periplasm] → H+ [cytosol] + Co2+ [periplasm] | several | - | WP_012800400.1 | -
Cobalt transport in via permease (no H+) | Co2+ [periplasm] → Co2+ [cytosol] | several | - | WP_012800778.1 | -
Potassium transport in via proton symport (periplasm) | H+ [periplasm] + Potassium [periplasm] → H+ [cytosol] + Potassium [cytosol] | several | - | WP_015781634.1 or (WP_015781634.1 and WP_015781635.1) | -
Potassium transport out via proton antiport (periplasm) | Potassium [cytosol] + H+ [periplasm] → H+ [cytosol] + Potassium [periplasm] | several | - | WP_012800893.1 or WP_015781184.1 | -
Manganese (Mn+2) transport out via proton antiport (periplasm) | Mn2+ [cytosol] + H+ [periplasm] → H+ [cytosol] + Mn2+ [periplasm] | several | - | WP_012800400.1 | -
Manganese transport in via permease (no H+) | Mn2+ [periplasm] → Mn2+ [cytosol] | several | - | WP_012800778.1 | -
Nitrite transport in via proton symport, reversible (periplasm) | H+ [periplasm] + Nitrite [periplasm] ⇌ H+ [cytosol] + Nitrite [cytosol] | several | - | WP_012801271.1 | -
Nitrate transport in via nitrite antiport (periplasm) | Nitrite [cytosol] + Nitrate [periplasm] → Nitrate [cytosol] + Nitrite [periplasm] | several | - | WP_012801271.1 | -
Zinc (Zn+2) transport out via proton antiport (periplasm) | Zinc [cytosol] + H+ [periplasm] → H+ [cytosol] + Zinc [periplasm] | several | - | WP_012800400.1 | -
Zinc transport in via permease (no H+) | Zinc [periplasm] → Zinc [cytosol] | several | - | WP_012800778.1 | -